Organism: Bos taurus

Function:
Type I collagen is a member of group I collagen (fibrillar forming collagen).

Enzyme or complex: Collagen alpha-1(I) chain (COL1A1, UniProt Q3MHM2)